# Photosynthesis > photophosphorylation > cyclic electron flow > PGR5-PGRL1 complex > component PGR5

Organism: Musa acuminata
Source: MapMan bin assignment (PLAZA 5.0)

Genes assigned to this bin (3):
- Ma04_g20710
- Ma06_g38570
- Ma10_g08960

Identifier: 1.1.6.1.1
Parent bin: Photosynthesis > photophosphorylation > cyclic electron flow > PGR5-PGRL1 complex
